Protein pupylation in Nocardia veterana

Class: Protein modification. Proteins placed by automatic annotation (unreviewed entries).

Other members. Genes: pafA (HGA07_20915, A0A7X6M0L2)
